# Carbohydrate metabolism > nucleotide sugar biosynthesis > UDP-D-glucuronic acid biosynthesis > myo-inositol oxidation pathway (MIOP) > multifunctional UDP-monosaccharide pyrophosphorylase

Organism: Setaria italica
Source: MapMan bin assignment (PLAZA 5.0)

Genes assigned to this bin (2):
- Seita.4G242100
- Seita.7G313500

Identifier: 3.13.3.2.3
Parent bin: Carbohydrate metabolism > nucleotide sugar biosynthesis > UDP-D-glucuronic acid biosynthesis > myo-inositol oxidation pathway (MIOP)
